Clusters of the STRING functional association network
Organism: Drosophila melanogaster
Each line gives the genes, then the name.

Rab8, Rab14, RabX5, Rab39, Gdi, Rab6 -> Mixed, incl. GDP dissociation inhibitor, and Golgi vesicle fusion to target membrane
temp, betaggt-II, CG12007, Rep, Rab32 -> Rab-protein geranylgeranyltransferase complex
Rab9E, Rab9Db, CngB, Rab9Fb, Rip11, Sec3, Exo70, Rab10, Sec5, Sec8, Past1, Rab11, Sec15, Sec10, Exo84, Sec6, didum, Asap, Ehbp1, CngA, nuf, Cngl, CG42260 -> VxPx cargo-targeting to cilium, and Basolateral protein secretion
Rab9E, Rab9Db, Rab9Fb, Rip11, Sec3, Exo70, Sec5, Sec8, Rab11, Sec15, Sec10, Exo84, Sec6, didum, Asap, nuf -> VxPx cargo-targeting to cilium
Sec3, Exo70, Sec5, Sec8, Sec15, Sec10, Exo84, Sec6 -> Exocyst
TBC1D23, CG5745, CG8155, RN-tre, GAPcenA, Rab19, Tbc1d15-17, CG5916 -> Rab-GAP-TBC domain
CG8326, CG18178, La, CG11980, Nlp, Nph, mod, P32, CG11555, Sb, Anp -> Mixed, incl. Nucleoplasmin core domain, and Lupus La protein
CG18178, La, Nlp, Nph, P32, Sb -> Mixed, incl. Nucleoplasmin core domain, and Lupus La protein
gry, Trs20, CG11396, Trs23, CG4953, brun, Trs33, SIDL, Bet5, Trs31, CG9067, Bet3, l(3)76BDm -> TRAPP complex
Trs20, Trs23, Trs33, Bet5, Trs31, CG9067, Bet3, l(3)76BDm -> TRAPPIII protein complex
deltaCOP, GM130, wrapper, alphaCOP, p24-1, betaCOP, Grasp65, zetaCOP, Arl1, sstn, ArfGAP1, CG13692, Arf79F, epsilonCOP, KdelR, beta'COP, Sec71, CG9356, eca, Arfip, Surf4, Rab1, Golgin84, bai, Rab2, Arf51F, garz, Arf102F, kst, Ank, CG7166, mon2, p24-2, Arl4, CG15099, RabX6, gammaCOP, ArfGAP3, step, alpha-Spec, beta-Spec, Efa6, p115, CHOp24 -> COPI-mediated anterograde transport, and Small GTPase superfamily, ARF/SAR type
deltaCOP, GM130, wrapper, alphaCOP, p24-1, betaCOP, Grasp65, zetaCOP, ArfGAP1, Arf79F, epsilonCOP, KdelR, beta'COP, CG9356, eca, Surf4, Rab1, Golgin84, bai, Rab2, garz, kst, Ank, CG7166, p24-2, RabX6, gammaCOP, ArfGAP3, alpha-Spec, beta-Spec, p115, CHOp24 -> COPI-mediated anterograde transport
deltaCOP, GM130, alphaCOP, p24-1, betaCOP, Grasp65, zetaCOP, ArfGAP1, Arf79F, epsilonCOP, KdelR, beta'COP, CG9356, eca, Surf4, Rab1, Golgin84, bai, Rab2, garz, p24-2, RabX6, gammaCOP, ArfGAP3, p115, CHOp24 -> COPI-dependent Golgi-to-ER retrograde traffic, and Golgi Cisternae Pericentriolar Stack Reorganization
deltaCOP, alphaCOP, p24-1, betaCOP, zetaCOP, ArfGAP1, Arf79F, epsilonCOP, KdelR, beta'COP, eca, Surf4, bai, garz, p24-2, gammaCOP, ArfGAP3, CHOp24 -> COPI vesicle coat, and emp24/gp25L/p24 family/GOLD
deltaCOP, alphaCOP, betaCOP, zetaCOP, ArfGAP1, Arf79F, epsilonCOP, KdelR, beta'COP, garz, gammaCOP, ArfGAP3 -> COPI vesicle coat, and ArfGAP domain superfamily
deltaCOP, alphaCOP, betaCOP, zetaCOP, epsilonCOP, beta'COP, gammaCOP -> COPI vesicle coat
p24-1, eca, bai, p24-2, CHOp24 -> emp24/gp25L/p24 family/GOLD
GM130, Grasp65, CG9356, Rab1, Golgin84, Rab2, RabX6, p115 -> Golgi Cisternae Pericentriolar Stack Reorganization, and Retrograde transport, vesicle recycling within Golgi
wrapper, kst, Ank, CG7166, alpha-Spec, beta-Spec -> Interaction between L1 and Ankyrins
Arl1, sstn, CG13692, Sec71, Arfip, Arf51F, Arf102F, mon2, Arl4, CG15099, step, Efa6 -> Mixed, incl. Small GTPase superfamily, ARF type, and Sec7 domain superfamily
Arl1, CG13692, Sec71, Arfip, mon2, CG15099 -> Mixed, incl. Dimerisation and cyclophilin-binding domain of Mon2, and Arfaptin family
sstn, Arf51F, Arf102F, Arl4, step, Efa6 -> Positive regulation of ARF protein signal transduction, and Small GTPase superfamily, ARF type
CG8326, CG11980, mod, CG11555, Anp -> Mixed, incl. Cecropin family, and Nuclear speck
Vps26, rb, Snx27, AP-1gamma, Gga, Vps35, or, Eps-15, CG12024, g, AP-1-2beta, Hip1, CG3529, Snx1, Snx21, Vps29, aux, bchs, CCDC53, Snx17, Reps, AP-1mu, Snx3, TBC1D5, l(3)05822, Rlip, AP-2sigma, AP-2mu, FAM21, Amph, Rme-8, AP-2alpha, lqf, Chc, CG8176, Clc, Strump, drongo, lap, AP-1sigma, Dap160, Snx6, Synj, CG13185, cindr, cm, shi, Lerp, EndoA, c12.2, SWIP, wash, snz, Nak, stnB, stnA, CG4074, CCY -> Mixed, incl. Clathrin binding, and Retromer complex
rb, AP-1gamma, Gga, or, Eps-15, CG12024, g, AP-1-2beta, Hip1, CG3529, aux, bchs, Reps, AP-1mu, l(3)05822, Rlip, AP-2sigma, AP-2mu, Amph, AP-2alpha, lqf, Chc, CG8176, Clc, drongo, lap, AP-1sigma, Dap160, Synj, cindr, cm, shi, Lerp, EndoA, Nak, stnB, stnA, CCY -> Mixed, incl. Clathrin binding, and AP-3 adaptor complex
rb, AP-1gamma, or, Eps-15, g, AP-1-2beta, Hip1, aux, Reps, AP-1mu, l(3)05822, Rlip, AP-2sigma, AP-2mu, Amph, AP-2alpha, lqf, Chc, CG8176, Clc, drongo, lap, AP-1sigma, Dap160, Synj, cindr, cm, shi, EndoA, Nak -> Clathrin coat, and Synaptic vesicle recycling via endosome
rb, AP-1gamma, or, Eps-15, g, AP-1-2beta, Hip1, aux, AP-1mu, AP-2sigma, AP-2mu, Amph, AP-2alpha, lqf, Chc, CG8176, Clc, lap, AP-1sigma, Dap160, Synj, cm, shi, EndoA -> Clathrin coat, and Clathrin-dependent synaptic vesicle endocytosis
Eps-15, Hip1, aux, Amph, lqf, Chc, CG8176, Clc, lap, Dap160, Synj, shi, EndoA -> Clathrin-dependent synaptic vesicle endocytosis, and Clathrin-coated pit
Eps-15, Hip1, aux, lqf, Chc, Clc -> Clathrin complex, and ENTH domain
AP-1gamma, AP-1-2beta, AP-1mu, AP-2sigma, AP-2mu, AP-2alpha, AP-1sigma -> Clathrin adaptor complex
Gga, CG12024, CG3529, bchs, Lerp -> GAT domain, and MRH domain
Vps26, Snx27, Vps35, Snx1, Vps29, CCDC53, Snx17, Snx3, TBC1D5, FAM21, Rme-8, Strump, Snx6, SWIP, wash, CG4074 -> Retromer complex, and WASH complex
Vps26, Snx27, Vps35, Snx1, Vps29, Snx17, Snx3, TBC1D5, Rme-8, Snx6, CG4074 -> Retromer complex, and SNX17/27/31
Vps26, Vps35, Snx1, Vps29, Snx3, Snx6 -> Retromer complex
CCDC53, FAM21, Strump, SWIP, wash -> WASH complex
ImpE2, mas, Spn77Bb, ergic53, Spn77Bc, CG9175, Tango1, Spn28B, Spn28Dc, PAPLA1, Spn31A, CG6230, Spn85F, Spn88Ea, CG17272, CG17271, Sar1, neo, Spn100A, Spn42Dc, Spn42De, CG30158, Spn42Da, Spn55B, Tmem63, Spn43Aa, Spn43Ad, Spn75F, Spn53F, Spn28Da, Spn42Db, CG43366, Sec23, Sec24CD, AnxB11, CG9447, Sec24AB, Sec16, Sec31, Spn47C, Spn77Ba, Sec13 -> Cargo concentration in the ER, and Sec23-binding domain of Sec16
ImpE2, mas, Spn77Bb, Spn77Bc, CG9175, Tango1, Spn28B, Spn28Dc, PAPLA1, Spn31A, Spn85F, Spn88Ea, Sar1, neo, Spn100A, Spn42Dc, Spn42De, CG30158, Spn42Da, Spn55B, Spn43Aa, Spn43Ad, Spn75F, Spn53F, Spn28Da, Spn42Db, CG43366, Sec23, Sec24CD, CG9447, Sec24AB, Sec16, Sec31, Spn47C, Spn77Ba, Sec13 -> Cargo concentration in the ER, and Sec23-binding domain of Sec16
Spn77Bb, Spn77Bc, CG9175, Tango1, Spn28B, Spn28Dc, PAPLA1, Spn31A, Spn85F, Spn88Ea, Sar1, Spn42Dc, Spn42De, CG30158, Spn42Da, Spn55B, Spn43Ad, Spn75F, Spn53F, Spn28Da, Spn42Db, CG43366, Sec23, Sec24CD, CG9447, Sec24AB, Sec16, Sec31, Spn47C, Spn77Ba, Sec13 -> Cargo concentration in the ER
Spn77Bb, Spn77Bc, Spn28B, Spn28Dc, Spn31A, Spn85F, Spn88Ea, Spn42Dc, Spn42De, CG30158, Spn42Da, Spn55B, Spn43Ad, Spn75F, Spn53F, Spn28Da, Spn42Db, CG9447, Spn47C, Spn77Ba -> Serpin domain
Spn77Bb, Spn77Bc, Spn28B, Spn28Dc, Spn31A, Spn85F, Spn43Ad, Spn75F, Spn53F, Spn28Da, Spn47C -> Serpin domain
